Methionine Metabolism in Roseinatronobacter thiooxidans ALG1
Subsystem of EMBL GEMs Roseinatronobacter thiooxidans ALG1, a genome-scale metabolic model of Roseinatronobacter thiooxidans ALG1. It holds 18 reactions and 16 genes.
The model file names no subsystems; reactions are grouped by the subsystem or pathway that their identifiers have in BiGG, VMH, KEGG or MetaCyc, so a group may be only a fragment of its pathway.

- Acetyl-CoA + L-Homoserine <-> Coenzyme A + O Acetyl L homoserine in the cytosol. Homoserine O trans acetylase (EC 2.3.1.31), encoded by WP_071469207.1 or WP_071469650.1.
- Hydrogen sulfide + O Acetyl L homoserine -> Acetate + H+ + L-Homocysteine in the cytosol. O acetylhomoserine  thiol  lyase (EC 2.5.1.49), encoded by WP_071469650.1.
- S-Adenosyl-L-homocysteine + H2O <-> Adenosine + L-Homocysteine in the cytosol. Adenosylhomocysteinase (EC 3.3.1.1), encoded by WP_071468012.1.
- S-Adenosyl-L-methionine + L-Homocysteine -> S-Adenosyl-L-homocysteine + H+ + L-Methionine in the cytosol. Homocysteine S-methyltransferase (EC 2.1.1.10), encoded by WP_071468111.1.
- S-Adenosyl-L-homocysteine + H2O -> Adenine + S-Ribosyl-L-homocysteine in the cytosol. S-adenosylhomocysteine nucleosidase (EC 3.2.2.9), encoded by WP_071469332.1.
- ATP + H2O + L-Methionine -> S-Adenosyl-L-methionine + Phosphate + Diphosphate in the cytosol. Methionine adenosyltransferase (EC 2.5.1.6), encoded by WP_071468380.1.
- H2O + L-Methionine -> 2-Oxobutanoate + Ammonium + Methanethiol in the cytosol. Methionine g lyase (EC 4.4.1.11), encoded by WP_071470160.1.
- Hydrogen peroxide + L-Methionine -> H2O + L-Methionine Sulfoxide in the cytosol. Methionine oxidation (spontaneous), spontaneous (no gene).
- L-Methionine Sulfoxide + Reduced thioredoxin -> H2O + L-Methionine + Oxidized thioredoxin in the cytosol. L-methionine-S-oxide reductase (EC 1.8.4.14), encoded by WP_071468565.1 or (WP_071468372.1 and WP_071470887.1) or (WP_071469376.1 and WP_071470887.1).
- Hydrogen peroxide + L-Methionine -> H2O + L-methionine-R-sulfoxide in the cytosol. Methionine oxidation 2 (spontaneous), spontaneous (no gene).
- L-methionine-R-sulfoxide + Reduced thioredoxin -> H2O + L-Methionine + Oxidized thioredoxin in the cytosol. L-methionine-R-sulfoxide reductase (EC 1.8.4.14), encoded by WP_071468565.1 or WP_071470578.1 or (WP_071468372.1 and WP_071470578.1) or (WP_071469376.1 and WP_071470578.1).
- 5-Methyltetrahydrofolate + L-Homocysteine -> H+ + L-Methionine + 5,6,7,8-Tetrahydrofolate in the cytosol. Methionine synthase (EC 2.1.1.13), encoded by WP_071469293.1 or WP_071470666.1.
- L-Homoserine + Succinyl-CoA -> Coenzyme A + O-Succinyl-L-homoserine in the cytosol. Homoserine O-succinyltransferase (EC 2.3.1.46), encoded by WP_071469207.1.
- L-Cysteine + O-Succinyl-L-homoserine -> L-Cystathionine + H+ + Succinate in the cytosol. O-succinylhomoserine lyase (L-cysteine) (EC 2.5.1.48), encoded by WP_071469650.1 or WP_071470160.1 or (WP_071470160.1 and WP_071470449.1).
- L-Cystathionine + H2O -> 2-Oxobutanoate + L-Cysteine + Ammonium in the cytosol. Cystathionine g lyase (EC 4.4.1.1), encoded by WP_071470160.1.
- L-Cystathionine + H2O -> L-Homocysteine + Ammonium + Pyruvate in the cytosol. Cystathionine b-lyase (EC 4.4.1.8), encoded by WP_071468723.1 or WP_071469650.1.
- Hydrogen sulfide + O-Succinyl-L-homoserine -> H+ + L-Homocysteine + Succinate in the cytosol. O-succinylhomoserine lyase (H2S) (EC 2.5.1.48), encoded by WP_071469650.1 or WP_071470160.1.
- H2O + O-Succinyl-L-homoserine -> 2-Oxobutanoate + H+ + Ammonium + Succinate in the cytosol. O succinylhomoserine lyase  elimination   reversible (EC 4.2.99.9), encoded by WP_071470160.1 or (WP_071470160.1 and WP_071470449.1).

Genes: WP_071468012.1, WP_071469332.1, WP_071469650.1, WP_071470160.1, WP_071468723.1, WP_071468111.1, WP_071469207.1, WP_071468380.1, WP_071469293.1, WP_071470666.1, WP_071468565.1, WP_071468372.1, WP_071470887.1, WP_071469376.1, WP_071470578.1, WP_071470449.1